Organism: Nocardioides flavescens. Proteins placed by automatic annotation (unreviewed entries).

Sub-pathway: 2-oxobutanoate from L-threonine
Step 1 of 1: threonine ammonia-lyase (EC 4.3.1.19). Genes: ilvA (GRQ65_12925, A0A6L7F155)
  L-threonine = 2-oxobutanoate + NH4(+) [RHEA:22108]

Sub-pathway: 2-oxobutanoate from pyruvate
Step 1 of 3: (R)-citramalate synthase (EC 2.3.3.21). Genes: GRQ65_00965 (A0A6L7ER93)
  pyruvate + acetyl-CoA + H2O = (3R)-citramalate + CoA + H(+) [RHEA:19045]

Sub-pathway: L-isoleucine from 2-oxobutanoate
Step 1 of 4: acetolactate synthase (EC 2.2.1.6). Genes: GRQ65_01085 (A0A6L7ENC1), ilvN (GRQ65_01080, A0A6L7EVX6)
  2 pyruvate + H(+) = (2S)-2-acetolactate + CO2 [RHEA:25249]
Step 2 of 4: ketol-acid reductoisomerase (NADP(+)) (EC 1.1.1.86); ketol-acid reductoisomerase [NAD(P)(+)] (EC 1.1.1.383). Genes: ilvC (GRQ65_01075, A0A6L7ERD2)
  (2R)-2,3-dihydroxy-3-methylbutanoate + NADP(+) = (2S)-2-acetolactate + NADPH + H(+) [RHEA:22068]
  (2R,3R)-2,3-dihydroxy-3-methylpentanoate + NADP(+) = (S)-2-ethyl-2-hydroxy-3-oxobutanoate + NADPH + H(+) [RHEA:13493]
Step 3 of 4: dihydroxy-acid dehydratase (EC 4.2.1.9). Genes: ilvD (GRQ65_01160, A0A6L7EVB9)
  (2R)-2,3-dihydroxy-3-methylbutanoate = 3-methyl-2-oxobutanoate + H2O [RHEA:24809]
  (2R,3R)-2,3-dihydroxy-3-methylpentanoate = (S)-3-methyl-2-oxopentanoate + H2O [RHEA:27694]
Step 4 of 4: branched-chain-amino-acid transaminase (EC 2.6.1.42). Genes: GRQ65_00975 (A0A6L7ERA7)
  L-valine + 2-oxoglutarate = 3-methyl-2-oxobutanoate + L-glutamate [RHEA:24813]
  L-leucine + 2-oxoglutarate = 4-methyl-2-oxopentanoate + L-glutamate [RHEA:18321]
  L-isoleucine + 2-oxoglutarate = (S)-3-methyl-2-oxopentanoate + L-glutamate [RHEA:24801]

Pathway: L-isoleucine biosynthesis (amino-acid biosynthesis) in Nocardioides flavescens.
